Pentose phosphate pathway in Brachyspira suanatina

Class: Carbohydrate degradation. Proteins placed by automatic annotation (unreviewed entries).

Sub-pathway: D-glyceraldehyde 3-phosphate and beta-D-fructose 6-phosphate from D-ribose 5-phosphate and D-xylulose 5-phosphate (non-oxidative stage)
Step 2 of 3: transaldolase (EC 2.2.1.2). Genes: tal (BRSU_0030, A0A0G4K3C7)
  D-sedoheptulose 7-phosphate + D-glyceraldehyde 3-phosphate = D-erythrose 4-phosphate + beta-D-fructose 6-phosphate [RHEA:17053]
